Organism: Mus musculus (translated from human by orthology)
Evidence: text mining, prediction, high-throughput screens or automatic expansion of pathway diagrams; not curated as such by hand

Text-mined or predicted regulation:
Transcription factors without a cited paper, each regulates transcription of [this gene product]: Batf, Bcl11a, Bcl3, Bclaf1, Chd2, E2f6, Ebf1, Ep300, Hdac2, Hey1, Hnf4g, Irf4, Jund, Mef2a, Mef2c, Nfkb1, Pax5, Rad21, Rxra, Smc3, Sp1, Srf, Tbp, Tcf12, Yy1, Zeb1 [ENCODE-distal]; Cebpa, Ctcf, Ets1, Foxp1, Mitf, Tfap2c [PAZAR, DoRothEA confidence D]; E2f1 [HOCOMOCO, PAZAR, DoRothEA confidence C]; E2f4 [ARACNe-GTEx, JASPAR, PAZAR, DoRothEA confidence B]; Egr1, Hnf4a, Spi1 [ENCODE-distal, PAZAR, DoRothEA confidence D]; Glyr1, Klf13, Thap11 [ReMap, DoRothEA confidence D]; Mbd1 [ARACNe-GTEx, ReMap, DoRothEA confidence C]; Nr2c2 [HOCOMOCO, JASPAR, ReMap, DoRothEA confidence C]

Target: Srcap
Identifier: A0A087WQ44